One subsystem of AGORA2 Mesorhizobium loti MAFF303099, a genome-scale metabolic model of Mesorhizobium loti MAFF303099, version 2.01: 11 reactions and 12 genes.
Reactions are grouped by the subsystem they have in other AGORA2 strains.

1. adenylsuccinate lyase, EC 4.3.2.2
   N6-(1,2-Dicarboxyethyl)-AMP ⇌ AMP + Fumarate  (cytoplasm)
   Genes: 266835.1.peg.58

2. adenylosuccinate lyase, EC 4.3.2.2
   (S)-2-[5-Amino-1-(5-phospho-D-ribosyl)imidazole-4-carboxamido]succinate ⇌ 5-Amino-1-(5-Phospho-D-ribosyl)imidazole-4-carboxamide + Fumarate  (cytoplasm)
   Genes: 266835.1.peg.58

3. Phosphoribosylaminoimidazolecarboxamide Formyltransferase, EC 2.1.2.3
   10-Formyltetrahydrofolate + 5-Amino-1-(5-Phospho-D-ribosyl)imidazole-4-carboxamide ⇌ 5-Formamido-1-(5-phospho-D-ribosyl)imidazole-4-carboxamide + 5,6,7,8-Tetrahydrofolate  (cytoplasm)
   Genes: 266835.9.3244_12.peg

4. IMP Cyclohydrolase, EC 2.1.2.3, 3.5.4.10
   Water + IMP ⇌ 5-Formamido-1-(5-phospho-D-ribosyl)imidazole-4-carboxamide  (cytoplasm)
   Genes: 266835.9.3244_12.peg

5. Glutamine Phosphoribosyldiphosphate Amidotransferase, EC 2.4.2.14
   L-glutamine + Water + 5-Phospho-alpha-D-ribose 1-diphosphate → L-glutamate + Diphosphate + 5-Phospho-beta-D-ribosylamine  (cytoplasm)
   Genes: 266835.9.6270.peg

6. phosphoribosylglycinamide synthetase, EC 6.3.4.13
   ATP + Glycine + 5-Phospho-beta-D-ribosylamine → ADP + N1-(5-Phospho-D-ribosyl)glycinamide + proton + hydrogenphosphate  (cytoplasm)
   Genes: 266835.9.5948.peg

7. phosphoribosylglycinamide formyltransferase, irreversible, EC 2.1.2.2
   10-Formyltetrahydrofolate + N1-(5-Phospho-D-ribosyl)glycinamide → N2-Formyl-N1-(5-phospho-D-ribosyl)glycinamide + proton + 5,6,7,8-Tetrahydrofolate  (cytoplasm)
   Genes: 266835.9.6368_3.peg

8. Phosphoribosylformylglycinamidine Synthase, EC 6.3.5.3
   ATP + N2-Formyl-N1-(5-phospho-D-ribosyl)glycinamide + L-glutamine + Water → ADP + 2-(Formamido)-N1-(5-phospho-D-ribosyl)acetamidine + L-glutamate + proton + hydrogenphosphate  (cytoplasm)
   Genes: 266835.9.44_5.peg or 266835.9.52_6.peg or 266835.9.53_7.peg

9. phosphoribosylaminoimidazole synthase, EC 6.3.3.1
   ATP + 2-(Formamido)-N1-(5-phospho-D-ribosyl)acetamidine → ADP + 5-amino-1-(5-phospho-D-ribosyl)imidazole + 2 proton + hydrogenphosphate  (cytoplasm)
   Genes: 266835.9.6369_8.peg

10. Phosphoribosylaminoimidazole carboxylase, EC 4.1.1.21
   5-amino-1-(5-phospho-D-ribosyl)imidazole + ATP + Bicarbonate → 5-amino-1-(5-phospho-D-ribosyl)imidazole-4-carboxylate + ADP + proton + hydrogenphosphate  (cytoplasm)
   Genes: 266835.9.3035_15.peg

11. phosphoribosylaminoimidazolesuccinocarboxamide synthase, EC 6.3.2.6
   5-amino-1-(5-phospho-D-ribosyl)imidazole-4-carboxylate + L-aspartate + ATP → (S)-2-[5-Amino-1-(5-phospho-D-ribosyl)imidazole-4-carboxamido]succinate + ADP + proton + hydrogenphosphate  (cytoplasm)
   Genes: 266835.9.2089_10.peg or 266835.9.54_10.peg

Genes: 266835.1.peg.58, 266835.9.3244_12.peg, 266835.9.3035_15.peg, 266835.9.6368_3.peg, 266835.9.6270.peg, 266835.9.5948.peg, 266835.9.6369_8.peg, 266835.9.2089_10.peg, 266835.9.54_10.peg, 266835.9.44_5.peg, 266835.9.52_6.peg, 266835.9.53_7.peg

Subsystem: Purine synthesis